A KEGG organism pathway
Organism: Tetrapisispora phaffii (Eukaryotes > Fungi > Ascomycetes > Saccharomycetes)
Derived from the reference map by orthology, which does not show that the pathway is active here.

Reaction sequence 1:
Step 1: 3-Phospho-D-glycerate => 3-Phosphonooxypyruvate. 3-Phospho-D-glycerate + NAD+ <=> 3-Phosphonooxypyruvate + NADH + H+ (R01513, EC 1.1.1.95). Catalysed by D-3-phosphoglycerate dehydrogenase / 2-oxoglutarate reductase: TPHA0J01050 (TPHA_0J01050).
Step 2: 3-Phosphonooxypyruvate => O-Phospho-L-serine. O-Phospho-L-serine + 2-Oxoglutarate <=> 3-Phosphonooxypyruvate + L-Glutamate (R04173, EC 2.6.1.52). Catalysed by phosphoserine aminotransferase: TPHA0F02720 (TPHA_0F02720).
Step 3: O-Phospho-L-serine => L-Serine. O-Phospho-L-serine + H2O <=> L-Serine + Orthophosphate (R00582, EC 3.1.3.3). Catalysed by phosphoserine phosphatase: TPHA0A04910 (TPHA_0A04910).

Reaction sequence 2 (genes listed for only part of it):
Step 1: Formaldehyde => Glycerone. Reaction R01440. No gene is listed for this step.
Step 2: Glycerone => Glycerone phosphate. ATP + Glycerone <=> ADP + Glycerone phosphate (R01011, EC 2.7.1.29). Catalysed by triose/dihydroxyacetone kinase / FAD-AMP lyase (cyclizing): TPHA0B01670 (TPHA_0B01670).
Step 3: Glycerone phosphate <=> D-Fructose 1,6-bisphosphate. D-Fructose 1,6-bisphosphate <=> Glycerone phosphate + D-Glyceraldehyde 3-phosphate (R01068, EC 4.1.2.13). Catalysed by fructose-bisphosphate aldolase, class II: TPHA0C02720 (TPHA_0C02720), TPHA0N01360 (TPHA_0N01360).
Step 4: D-Fructose 1,6-bisphosphate => D-Fructose 6-phosphate. D-Fructose 1,6-bisphosphate + H2O <=> D-Fructose 6-phosphate + Orthophosphate (R00762, EC 3.1.3.11). Catalysed by fructose-1,6-bisphosphatase I: TPHA0B00900 (TPHA_0B00900).

Further reactions:
  Glycine => L-Serine. 5,10-Methylenetetrahydrofolate + Glycine + H2O <=> Tetrahydrofolate + L-Serine (R00945, EC 2.1.2.1). Catalysed by glycine hydroxymethyltransferase: TPHA0D00410 (TPHA_0D00410), TPHA0O01370 (TPHA_0O01370), TPHA0P00240 (TPHA_0P00240).
  L-Serine => Hydroxypyruvate. L-Serine + Glyoxylate <=> Hydroxypyruvate + Glycine (R00588, EC 2.6.1.45). Catalysed by alanine-glyoxylate transaminase / serine-glyoxylate transaminase / serine-pyruvate transaminase: TPHA0D00400 (TPHA_0D00400).
  2-Phospho-D-glycerate <=> Phosphoenolpyruvate. 2-Phospho-D-glycerate <=> Phosphoenolpyruvate + H2O (R00658, EC 4.2.1.11). Catalysed by enolase 1/2/3: TPHA0H01210 (TPHA_0H01210).
  Acetate <=> Acetyl-CoA. ATP + Acetate + CoA <=> AMP + Diphosphate + Acetyl-CoA (R00235, EC 6.2.1.1). Catalysed by acetyl-CoA synthetase: TPHA0A01350 (TPHA_0A01350), TPHA0N00220 (TPHA_0N00220).
  D-Fructose 6-phosphate => D-Fructose 1,6-bisphosphate. ATP + D-Fructose 6-phosphate <=> ADP + D-Fructose 1,6-bisphosphate (R00756, EC 2.7.1.11). Catalysed by 6-phosphofructokinase 1: TPHA0A05200 (TPHA_0A05200), TPHA0H02160 (TPHA_0H02160).
  L-Serine => 5,10-Methylenetetrahydromethanopterin. L-Serine + 5,6,7,8-Tetrahydromethanopterin <=> 5,10-Methylenetetrahydromethanopterin + Glycine + H2O (R09099, EC 2.1.2.1). Catalysed by glycine hydroxymethyltransferase: TPHA0D00410, TPHA0O01370, TPHA0P00240.
  2-Phospho-D-glycerate <=> 3-Phospho-D-glycerate (R01518, EC 5.4.2.11). Catalysed by 2,3-bisphosphoglycerate-dependent phosphoglycerate mutase: TPHA0E02380 (TPHA_0E02380), TPHA0P00600 (TPHA_0P00600).
  S-(Hydroxymethyl)glutathione => S-Formylglutathione. S-(Hydroxymethyl)glutathione + NAD+ <=> S-Formylglutathione + NADH + H+ (R06983, EC 1.1.1.284). Catalysed by S-(hydroxymethyl)glutathione dehydrogenase / alcohol dehydrogenase: TPHA0F02970 (TPHA_0F02970).
  S-Formylglutathione => Formate. S-Formylglutathione + H2O <=> Formate + Glutathione (R00527, EC 3.1.2.12). Catalysed by S-formylglutathione hydrolase: TPHA0I02720 (TPHA_0I02720).

Compounds on the reference map, across all species:
CO2; Pyruvate; Acetyl-CoA; Acetate; Oxaloacetate; Glycine; Glyoxylate; Formate; L-Serine; Formaldehyde; Phosphoenolpyruvate; L-Tyrosine; D-Fructose 6-phosphate; Tetrahydrofolate; Glycerone phosphate; D-Glyceraldehyde 3-phosphate; Methanol; 5,10-Methylenetetrahydrofolate; (S)-Malate; Hydroxypyruvate; Glycerone; 3-Phospho-D-glycerate; D-Ribulose 5-phosphate; Methylamine; Acetyl phosphate; D-Xylulose 5-phosphate; CO; D-Glycerate; 2-Oxoadipate; D-Fructose 1,6-bisphosphate; Tyramine; Dimethylamine; Trimethylamine; Sulfoacetaldehyde; 2-Phospho-D-glycerate; Methanofuran; Coenzyme F420; Formylmethanofuran; O-Phospho-L-serine; S-Formylglutathione; N-Methyl-L-glutamate; Reduced coenzyme F420; Trimethylamine N-oxide; 5,6,7,8-Tetrahydromethanopterin; 5-Formyl-5,6,7,8-tetrahydromethanopterin; Methane; 3-Phosphonooxypyruvate; Coenzyme M; 2-(Methylthio)ethanesulfonate; 5,10-Methenyltetrahydromethanopterin; L-Malyl-CoA; 5,10-Methylenetetrahydromethanopterin; 5-Methyl-5,6,7,8-tetrahydromethanopterin; Coenzyme B; 5-Amino-6-(1-D-ribitylamino)uracil; Coenzyme M 7-mercaptoheptanoylthreonine-phosphate heterodisulfide; 3-Sulfopyruvate; D-arabino-Hex-3-ulose 6-phosphate; (2R)-O-Phospho-3-sulfolactate; (2R)-3-Sulfolactate; S-(Hydroxymethyl)glutathione; (R)-(Homo)2-citrate; 2-Oxopimelate; 2-Oxosuberate; 7-Oxoheptanoic acid; 7-Mercaptoheptanoic acid; 7-Mercaptoheptanoylthreonine; (-)-threo-Iso(homo)2-citrate; (R)-(Homo)3-citrate; (-)-threo-Iso(homo)3-citrate; 5-Methyl-H4SPT; Tetrahydrosarcinapterin; Coenzyme F420-3; Coenzyme F420-1; Coenzyme F420-0; 7,8-Didemethyl-8-hydroxy-5-deazariboflavin; (2S)-Lactyl-2-diphospho-5'-guanosine; (2S)-2-Phospholactate; cis-(Homo)2-aconitate; cis-(Homo)3-aconitate; gamma-Glutamyltyramine; (5-Formylfuran-3-yl)methyl phosphate; [5-(Aminomethyl)furan-3-yl]methyl phosphate; [5-(Aminomethyl)furan-3-yl]methyl diphosphate; (4-{4-[2-(gamma-L-Glutamylamino)ethyl]phenoxymethyl}furan-2-yl)methanamine; 5-Amino-5-(4-hydroxybenzyl)-6-(D-ribitylimino)-5,6-dihydrouracil; Dehydro coenzyme F420-0; Enolpyruvoyl-2-diphospho-5'-guanosine

This pathway is Methane metabolism - Tetrapisispora phaffii.
KEGG pathway tpf00680
Class: Metabolism > Energy metabolism

Methane is metabolized principally by methanotrophs and methanogens in the global carbon cycle. Methanotrophs consume methane as the only source of carbon, while methanogens produce methane as a metabolic byproduct. Methylotrophs, which are microorganisms that can obtain energy for growth by oxidizing one-carbon compounds, such as methanol and methane, are situated between methanotrophs and methanogens. Methanogens can obtain energy for growth by converting a limited number of substrates to methane under anaerobic conditions. Three types of methanogenic pathways are known: CO2 to methane, methanol to methane, and acetate to methane. Methanogens use 2-mercaptoethanesulfonate (CoM; coenzyme M) as the terminal methyl carrier in methanogenesis and have four enzymes for CoM biosynthesis. Coenzyme B-Coenzyme M heterodisulfide reductase (Hdr), requiring for the final reaction steps of methanogenic pathway, is divided into two types: cytoplasmic HdrABC in most methanogens and membrane-bound HdrED in Methanosarcina species. In methanotrophs and methyltrophs methane is oxidized to form formaldehyde, which is at the diverging point for further oxidation to CO2 for energy source and assimilation for biosynthesis. There are three pathways that convert formaldehyde to C2 or C3 compounds: serine pathway, ribulose monophosphate pathway, and xylulose monophosphate pathway. The first two pathways are found in prokaryotes and the third is found in yeast. As a special case of methylotrophs, various amines can be used as carbon sources in trimethylamine metabolism.

Modules complete in this genome:
  Serine biosynthesis, glycerate-3P => serine (M00020)

Related pathways:
  Glycolysis / Gluconeogenesis; Pentose phosphate pathway; Glycine, serine and threonine metabolism; Lysine biosynthesis; Glyoxylate and dicarboxylate metabolism; Riboflavin metabolism; Folate biosynthesis; Nitrogen metabolism; Sulfur metabolism
